Starch and sucrose metabolism in Arsenicicoccus bolidensis DSM 15745
Subsystem of EMBL GEMs Arsenicicoccus bolidensis DSM 15745, a genome-scale metabolic model of Arsenicicoccus bolidensis DSM 15745. It holds 4 reactions and 6 genes.
The model file names no subsystems; reactions are grouped by the subsystem or pathway that their identifiers have in BiGG, VMH, KEGG or MetaCyc, so a group may be only a fragment of its pathway.

reaction | equation | compartment | EC | gene rule | PMID
BGLA: Beta-glucosidase | H2O + Cellobiose -> 2 D-Glucose | cytosol | 3.2.1.74 | WP_029210913.1 or WP_029212215.1 | -
MAL6PG: Maltose 6  phosphate glucosidase | H2O + Maltose 6'-phosphate -> D-Glucose 6-phosphate + D-Glucose | cytosol | 3.2.1.122 | WP_029212036.1 | -
MALT: Alpha glucosidase | H2O + Maltose -> 2 D-Glucose | cytosol | 3.2.1.20 | WP_029210060.1 or WP_084412730.1 | -
MPL: Maltose phosphorylase | Maltose + Phosphate -> D-Glucose + Beta D Glucose 1 phosphate | cytosol | 2.4.1.8 | WP_084412695.1 | -